Subunit: UNKL
Organism: Homo sapiens

Predicted complexes listed under this subunit:
KDM4D, TRPC4AP, UNKL [hu.MAP3]